MapMan bin: Coenzyme metabolism > FMN/FAD biosynthesis > monofunctional GTP cyclohydrolase II (RibA)
Species: Medicago truncatula
Database: MapMan bin assignment (PLAZA 5.0)
Identifier: 7.10.2
Parent bin: Coenzyme metabolism > FMN/FAD biosynthesis

Genes assigned to this bin (1):
- Medtr2g096330
